MapMan bin: Solute transport > channels > VIC superfamily > cyclic nucleotide-gated cation channel (CNGC)
Species: Cardamine hirsuta
Database: MapMan bin assignment (PLAZA 5.0)
Identifier: 24.3.2.4
Parent bin: Solute transport > channels > VIC superfamily

Genes assigned to this bin (22):
CARHR107710 CARHR141750 CARHR267530 CARHR141740 CARHR121180 CARHR197900 CARHR238440 CARHR184680 CARHR141760 CARHR093040 CARHR093050 CARHR271720 CARHR198480 CARHR117310 CARHR249330 CARHR238260 CARHR141720 CARHR016490 CARHR001110 CARHR156730 CARHR141710 CARHR266160
